Organism: Selaginella moellendorffii
Source: MapMan bin assignment (PLAZA 5.0)

Genes assigned to this bin (2):
- SMO340G0008
- SMO356G0039

MapMan bin: Protein homeostasis > protein quality control > Hsp90 chaperone system > Hsp90-co-chaperone (P23)
Identifier: 19.1.6.2
Parent bin: Protein homeostasis > protein quality control > Hsp90 chaperone system
